AMP biosynthesis via salvage pathway in Pseudonocardia hierapolitana

Class: Purine metabolism. Proteins placed by automatic annotation (unreviewed entries).

Sub-pathway: AMP from ADP
Step 1 of 1: adenylate kinase (EC 2.7.4.3). Genes: adk (FHX44_114260, A0A561SU07)
  AMP + ATP = 2 ADP [RHEA:12973]

Sub-pathway: AMP from adenine
Step 1 of 1: adenine phosphoribosyltransferase (EC 2.4.2.7). Genes: apt (FHX44_116875, A0A561T1E4)
  AMP + diphosphate = 5-phospho-alpha-D-ribose 1-diphosphate + adenine [RHEA:16609]
